L-tryptophan biosynthesis in Asaccharospora irregularis DSM 2635

Class: Amino-acid biosynthesis. Proteins placed by automatic annotation (unreviewed entries).

Sub-pathway: L-tryptophan from chorismate
Step 1 of 5: anthranilate synthase (EC 4.1.3.27). Genes: trpE (SAMN04488530_11256, A0A1M5P1C0)
  chorismate + L-glutamine = anthranilate + pyruvate + L-glutamate + H(+) [RHEA:21732]
Step 2 of 5: anthranilate phosphoribosyltransferase (EC 2.4.2.18). Genes: trpD (SAMN04488530_11255, A0A1M5P2T9)
  N-(5-phospho-beta-D-ribosyl)anthranilate + diphosphate = 5-phospho-alpha-D-ribose 1-diphosphate + anthranilate [RHEA:11768]
Step 3 of 5: phosphoribosylanthranilate isomerase (EC 5.3.1.24). Genes: trpF (SAMN04488530_11253, A0A1M5P146)
  N-(5-phospho-beta-D-ribosyl)anthranilate = 1-(2-carboxyphenylamino)-1-deoxy-D-ribulose 5-phosphate [RHEA:21540]
Step 4 of 5: indole-3-glycerol-phosphate synthase (EC 4.1.1.48). Genes: trpC (SAMN04488530_11254, A0A1M5P0V4)
  1-(2-carboxyphenylamino)-1-deoxy-D-ribulose 5-phosphate + H(+) = (1S,2R)-1-C-(indol-3-yl)glycerol 3-phosphate + CO2 + H2O [RHEA:23476]
Step 5 of 5: tryptophan synthase (EC 4.2.1.20). Genes: trpB (SAMN04488530_11252, A0A1M5P0U2), trpA (SAMN04488530_11251, A0A1M5P0W8)
  (1S,2R)-1-C-(indol-3-yl)glycerol 3-phosphate + L-serine = D-glyceraldehyde 3-phosphate + L-tryptophan + H2O [RHEA:10532]
